MapMan bin: Photosynthesis > photophosphorylation > cytochrome b6/f complex > assembly
Species: Carica papaya
Database: MapMan bin assignment (PLAZA 5.0)
Identifier: 1.1.2.9
Parent bin: Photosynthesis > photophosphorylation > cytochrome b6/f complex
Child terms with annotated genes: Photosynthesis > photophosphorylation > cytochrome b6/f complex > assembly > CCB cytochrome b6 maturation system (system IV) (4); Photosynthesis > photophosphorylation > cytochrome b6/f complex > assembly > CCS cytochrome f/c6 maturation system (system II) (2); Photosynthesis > photophosphorylation > cytochrome b6/f complex > assembly > assembly factor (HCF153) (1); Photosynthesis > photophosphorylation > cytochrome b6/f complex > assembly > assembly factor (HCF222) (1); Photosynthesis > photophosphorylation > cytochrome b6/f complex > assembly > assembly factor (HCF164) (1); Photosynthesis > photophosphorylation > cytochrome b6/f complex > assembly > assembly factor (DAC) (1)

Photosynthesis > photophosphorylation > cytochrome b6/f complex > assembly > CCB cytochrome b6 maturation system (system IV) (4):
- Cpa.g.sc107.9
- Cpa.g.sc5.315
- Cpa.g.sc51.44
- Cpa.g.sc70.60

Photosynthesis > photophosphorylation > cytochrome b6/f complex > assembly > CCS cytochrome f/c6 maturation system (system II) (2):
- Cpa.g.sc62.105
- Cpa.g.sc80.114

Photosynthesis > photophosphorylation > cytochrome b6/f complex > assembly > assembly factor (HCF153) (1):
- Cpa.g.sc197.17

Photosynthesis > photophosphorylation > cytochrome b6/f complex > assembly > assembly factor (HCF222) (1):
- Cpa.g.sc14.221

Photosynthesis > photophosphorylation > cytochrome b6/f complex > assembly > assembly factor (HCF164) (1):
Cpa.g.sc15.62

Photosynthesis > photophosphorylation > cytochrome b6/f complex > assembly > assembly factor (DAC) (1):
Cpa.g.sc3.381
